A KEGG organism pathway
Organism: Candidatus Brocadia sp. Ega_18-Q3-R5-49_MAXAC.112v2 (Prokaryotes > Bacteria > Planctomycetota > Brocadia)
Genes are placed on KEGG's reference pathway by orthology. The organism may not use every step.

## Reactions
O-Phospho-4-hydroxy-L-threonine => 2-Amino-3-oxo-4-phosphonooxybutyrate. O-Phospho-4-hydroxy-L-threonine + NAD+ <=> 2-Amino-3-oxo-4-phosphonooxybutyrate + NADH + H+ (R05681, EC 1.1.1.262). Catalysed by 4-hydroxythreonine-4-phosphate dehydrogenase: pdxA (IPI25_03645).
2-Amino-3-oxo-4-phosphonooxybutyrate => 3-Amino-2-oxopropyl phosphate. 2-Amino-3-oxo-4-phosphonooxybutyrate <=> 3-Amino-2-oxopropyl phosphate + CO2 (R07406, EC 1.1.1.262). Catalysed by 4-hydroxythreonine-4-phosphate dehydrogenase: pdxA.
3-Amino-2-oxopropyl phosphate => Pyridoxine phosphate. 3-Amino-2-oxopropyl phosphate + 1-Deoxy-D-xylulose 5-phosphate <=> Pyridoxine phosphate + Orthophosphate + 2 H2O (R05838, EC 2.6.99.2). Catalysed by pyridoxine 5-phosphate synthase: IPI25_03210.
O-Phospho-4-hydroxy-L-threonine => 4-Hydroxy-L-threonine. O-Phospho-4-hydroxy-L-threonine + H2O <=> 4-Hydroxy-L-threonine + Orthophosphate (R05086, EC 4.2.3.1). Catalysed by threonine synthase: IPI25_08780.

The pathway described above: Vitamin B6 metabolism - Candidatus Brocadia sp. Ega_18-Q3-R5-49_MAXAC.112v2
KEGG pathway broc00750
Class: Metabolism > Metabolism of cofactors and vitamins
